# Glycosphingolipid biosynthesis - lacto and neolacto series - Vitis vinifera (wine grape)
KEGG pathway vvi00601
Organism: Vitis vinifera (wine grape) (Eukaryotes > Plants > Eudicots > Grape family)
Derived from the reference map by orthology, which does not show that the pathway is active here.
Class: Metabolism > Glycan biosynthesis and metabolism

Reactions:
* Paragloboside => IV4Gala-nLc4-Cer. UDP-D-galactose + Paragloboside <=> UDP + IV4Gala-nLc4-Cer (R11375, EC 2.4.1.228). Catalysed by lactosylceramide 4-alpha-galactosyltransferase: 100247748, 100853373.
